Shoot gravitropism: development, growth, and architecture of shoot in response to gravity

Organism: Vigna radiata
Source: Plant Reactome R-VRA-9924422; GO: gravitropism (GO:0009630)

Inferred computationally, by protein orthology, from the curated rice pathway; names of forms and residue numbers follow that pathway's proteins.

Part of: Gravitropism under normal or artificial gravity environments
Child pathways:
- Gravity sensing and statolith sedimentation
- Strigolactone signaling
- Strigolactone-mediated axillary bud dormancy and suppression of tillering
- Shoot (tiller) formation and regulation of tiller angle

Genes (sub-pathways included) (34): LOC106753086, LOC106756088, LOC106757272, LOC106757701, LOC106757849, LOC106758022, LOC106759033, LOC106759699, LOC106760031, LOC106761448, LOC106761973, LOC106762857, LOC106762937, LOC106764008, LOC106764383, LOC106765162, LOC106765331, LOC106766770, LOC106767828, LOC106768062, LOC106768714, LOC106771128, LOC106771399, LOC106771972, LOC106772025, LOC106772287, LOC106774056, LOC106776230, LOC106777399, LOC106777861, LOC106779093, LOC106779475, LOC106779491, LOC106780276